RPL4: predicted functional interactions
Reactome functional interaction network. Organism: Homo sapiens.

RPL4 has a predicted functional interaction (classifier score) with ABCE1 (0.88), DARS1 (0.88), DRG1 (0.89), EEF1A2 (0.97), EEF1G (0.98), EIF3G (0.93), EIF3H (0.93), EIF4G3 (0.89), EIF5 (0.93), EIF5A (0.96), EIF5AL1 (0.88), EIF6 (0.93), HSP90AA1 (0.94), HSP90AB1 (0.89), IARS1 (0.88), IGF2BP3 (0.89), MRPL13 (0.93), PABPC4 (0.89), PRDX2 (0.89), RACK1 (0.99), RPL10L (0.99), RPL26L1 (0.99), RPL36AL (1.00), RPL39L (0.97), RPL39P5 (0.89), RPL3L (0.98), RPL7L1 (0.92), RPLP0P6 (0.99), RPS26P11 (0.89), RPS27L (0.97), RPS4Y2 (0.98), RPS6KB2 (0.89), RSL1D1 (0.88), SERBP1 (0.94).